MapMan bin: Photosynthesis > CAM/C4 photosynthesis > phosphoenolpyruvate (PEP) carboxylase activity > PEP carboxylase
Species: Vanilla planifolia
Database: MapMan bin assignment (PLAZA 5.0)
Identifier: 1.4.1.1
Parent bin: Photosynthesis > CAM/C4 photosynthesis > phosphoenolpyruvate (PEP) carboxylase activity

Genes assigned to this bin (3):
- HPP92_008219
- HPP92_011592
- HPP92_024758
